Lipoprotein biosynthesis (N-acyl transfer) in Allocatelliglobosispora scoriae

Class: Protein modification. Proteins placed by automatic annotation (unreviewed entries).

Member: apolipoprotein N-acyltransferase (EC 2.3.1.269). Genes: lnt (F4553_007384, A0A841C4Q9)
  N-terminal S-1,2-diacyl-sn-glyceryl-L-cysteinyl-[lipoprotein] + a glycerophospholipid = N-acyl-S-1,2-diacyl-sn-glyceryl-L-cysteinyl-[lipoprotein] + a 2-acyl-sn-glycero-3-phospholipid + H(+) [RHEA:48228]
